L-methionine biosynthesis via salvage pathway in Acanthosepion pharaonis

Class: Amino-acid biosynthesis. Proteins placed by automatic annotation (unreviewed entries).

Sub-pathway: S-methyl-5-thio-alpha-D-ribose 1-phosphate from S-methyl-5'-thioadenosine (phosphorylase route)
Step 1 of 1: S-methyl-5'-thioadenosine phosphorylase (EC 2.4.2.28). Genes: SPHA_19216 (A0A812BK93)
  S-methyl-5'-thioadenosine + phosphate = 5-(methylsulfanyl)-alpha-D-ribose 1-phosphate + adenine [RHEA:11852]

Sub-pathway: L-methionine from S-methyl-5-thio-alpha-D-ribose 1-phosphate
Step 2 of 6: methylthioribulose 1-phosphate dehydratase (EC 4.2.1.109). Genes: SPHA_75055 (A0A812EIG5)
  5-(methylsulfanyl)-D-ribulose 1-phosphate = 5-methylsulfanyl-2,3-dioxopentyl phosphate + H2O [RHEA:15549]
Step 5 of 6: acireductone dioxygenase (Ni(2+)-requiring) (EC 1.13.11.53); acireductone dioxygenase (Fe(2+)-requiring) (EC 1.13.11.54). Genes: SPHA_58123 (A0A812DKM7)
  1,2-dihydroxy-5-(methylsulfanyl)pent-1-en-3-one + O2 = 3-(methylsulfanyl)propanoate + CO + formate + 2 H(+) [RHEA:14161]
  1,2-dihydroxy-5-(methylsulfanyl)pent-1-en-3-one + O2 = 4-methylsulfanyl-2-oxobutanoate + formate + 2 H(+) [RHEA:24504]
